Organism: Saccharopolyspora erythraea NRRL 2338, genome GCF_000062885.1 (Actinomycetota); 9 of 12 orthologous groups of one pathway present.

- ribA, GTP cyclohydrolase II (COG0807; EC 3.5.4.25): SACE_RS10385 (WP_044547844.1, 432 aa), SACE_RS13530 (WP_011873825.1, 404 aa), SACE_RS13990 (WP_009946362.1, 202 aa)
- ArfB, 2-amino-5-formylamino-6-ribosylaminopyrimidin-4-one 5'-monophosphate deformylase (COG1402; EC 3.5.1.102): SACE_RS11670 (WP_009947182.1, 242 aa)
- RibD1, Diaminohydroxyphosphoribosylaminopyrimidine deaminase (COG0117; EC 3.5.4.26): SACE_RS10375 (WP_037305750.1, 332 aa), SACE_RS14005 (WP_009946358.1, 385 aa)
- RibD2, 5-amino-6-(5-phosphoribosylamino)uracil reductase (COG1985; EC 1.1.1.193): SACE_RS09170 (WP_011873491.1, 244 aa), SACE_RS10375 (WP_037305750.1, 332 aa), SACE_RS14005 (WP_009946358.1, 385 aa)
- RibB, 3,4-dihydroxy-2-butanone 4-phosphate synthase (COG0108; EC 4.1.99.12): SACE_RS10385 (WP_044547844.1, 432 aa), SACE_RS13530 (WP_011873825.1, 404 aa)
- RibE, 6,7-dimethyl-8-ribityllumazine synthase (COG0054; EC 2.5.1.78): SACE_RS10390 (WP_009942996.1, 165 aa)
- RibC, Riboflavin synthase (COG0307; EC 2.5.1.9): SACE_RS10380 (WP_011873574.1, 216 aa)
- RibF1, FAD synthase (COG0196; EC 2.7.7.2): SACE_RS28370 (WP_011874885.1, 326 aa)
- RibL, FAD synthase (COG0615; EC 2.7.7.2): SACE_RS15425 (WP_009945641.1, 152 aa)
Not found in this genome: gch3 (COG2429), RibCA (COG1731), RifK (COG1339)

Pathway or system: Riboflavin/FAD biosynthesis.
